Ligand: Q75M20
Organism: Oryza sativa Japonica Group

Receptors in cell-cell communication lists:
C7J409: listed by PlantPhoneDB; from orthologs
Os01g0364100: listed by PlantPhoneDB; from orthologs
Os02g0111600: listed by PlantPhoneDB; from orthologs
Os02g0807800: listed by PlantPhoneDB; from orthologs
Os03g0225700: listed by PlantPhoneDB; from orthologs
Os06g0170100: listed by PlantPhoneDB; from orthologs
Os06g0705200: listed by PlantPhoneDB; from orthologs
Os09g0561600: listed by PlantPhoneDB; from orthologs
Os09g0562600: listed by PlantPhoneDB; from orthologs
Q0DJ78: listed by PlantPhoneDB; from orthologs
Q0J111: listed by PlantPhoneDB; from orthologs
Q0J4N7: listed by PlantPhoneDB; from orthologs
Q0J9H6: listed by PlantPhoneDB; from orthologs
Q5VSC1: listed by PlantPhoneDB; from orthologs
Q5W6V9: listed by PlantPhoneDB; from orthologs
Q5Z8A9: listed by PlantPhoneDB; from orthologs
Q5Z8U0: listed by PlantPhoneDB; from orthologs
Q653C0: listed by PlantPhoneDB; from orthologs
Q653D0: listed by PlantPhoneDB; from orthologs
Q653D1: listed by PlantPhoneDB; from orthologs
Q6K1S9: listed by PlantPhoneDB; from orthologs
Q6K4J3: listed by PlantPhoneDB; from orthologs
Q6Z8Y6: listed by PlantPhoneDB; from orthologs
Q6ZK05: listed by PlantPhoneDB; from orthologs
Q6ZK06: listed by PlantPhoneDB; from orthologs
Q7XKV8: listed by PlantPhoneDB; from orthologs
Q7XMP2: listed by PlantPhoneDB; from orthologs
Q84SY9: listed by PlantPhoneDB; from orthologs